Pyruvate fermentation in Georgenia ruanii

Class: Fermentation. Proteins placed by automatic annotation (unreviewed entries).

Sub-pathway: formate from pyruvate
Step 1 of 1: formate C-acetyltransferase (EC 2.3.1.54). Genes: pflB (GB882_09010, A0A7J9UW15)
  formate + acetyl-CoA = pyruvate + CoA [RHEA:11844]
